CTP biosynthesis via de novo pathway in Giardia muris

Class: Pyrimidine metabolism. Proteins placed by automatic annotation (unreviewed entries).

Sub-pathway: CTP from UDP
Step 2 of 2: CTP synthase (glutamine hydrolyzing) (EC 6.3.4.2). Genes: GMRT_14861 (A0A4Z1T142), GMRT_13195 (A0A4Z1T7W5)
  UTP + L-glutamine + ATP + H2O = CTP + L-glutamate + ADP + phosphate + 2 H(+) [RHEA:26426]
